Glycerolipid metabolism in Pantherophis guttatus

Class: Lipid metabolism. Proteins placed by automatic annotation (unreviewed entries).

Member: diacylglycerol kinase (ATP) (EC 2.7.1.107). Genes: DGKQ (A0A6P9B5U9), DGKH (A0A6P9BY70), DGKD (A0A6P9DI70)
  a 1,2-diacyl-sn-glycerol + ATP = a 1,2-diacyl-sn-glycero-3-phosphate + ADP + H(+) [RHEA:10272]
  1,2-di-(9Z-octadecenoyl)-sn-glycerol + ATP = 1,2-di-(9Z-octadecenoyl)-sn-glycero-3-phosphate + ADP + H(+) [RHEA:40327]
Member: diacylglycerol kinase (ATP) (EC 2.7.1.107). Genes: DGKI (A0A6P9ALM4)
  a 1,2-diacyl-sn-glycerol + ATP = a 1,2-diacyl-sn-glycero-3-phosphate + ADP + H(+) [RHEA:10272]
  1,2-di-(9Z-octadecenoyl)-sn-glycerol + ATP = 1,2-di-(9Z-octadecenoyl)-sn-glycero-3-phosphate + ADP + H(+) [RHEA:40327]
  1-octadecanoyl-2-(5Z,8Z,11Z,14Z-eicosatetraenoyl)-sn-glycerol + ATP = 1-octadecanoyl-2-(5Z,8Z,11Z,14Z-eicosatetraenoyl)-sn-glycero-3-phosphate + ADP + H(+) [RHEA:40323]
Member: diacylglycerol kinase (ATP) (EC 2.7.1.107). Genes: DGKB (A0A6P9AIX2), DGKG (A0A6P9DID5)
  a 1,2-diacyl-sn-glycerol + ATP = a 1,2-diacyl-sn-glycero-3-phosphate + ADP + H(+) [RHEA:10272]
  1,2-di-(9Z-octadecenoyl)-sn-glycerol + ATP = 1,2-di-(9Z-octadecenoyl)-sn-glycero-3-phosphate + ADP + H(+) [RHEA:40327]
  1-octadecanoyl-2-(5Z,8Z,11Z,14Z-eicosatetraenoyl)-sn-glycerol + ATP = 1-octadecanoyl-2-(5Z,8Z,11Z,14Z-eicosatetraenoyl)-sn-glycero-3-phosphate + ADP + H(+) [RHEA:40323]
  1,2-didecanoyl-sn-glycerol + ATP = 1,2-didecanoyl-sn-glycero-3-phosphate + ADP + H(+) [RHEA:43428]
Member: diacylglycerol kinase (ATP) (EC 2.7.1.107); alkylglycerol kinase (EC 2.7.1.93). Genes: DGKZ (A0A6P9C0V3)
  a 1,2-diacyl-sn-glycerol + ATP = a 1,2-diacyl-sn-glycero-3-phosphate + ADP + H(+) [RHEA:10272]
  1,2-di-(9Z-octadecenoyl)-sn-glycerol + ATP = 1,2-di-(9Z-octadecenoyl)-sn-glycero-3-phosphate + ADP + H(+) [RHEA:40327]
  1-octadecanoyl-2-(5Z,8Z,11Z,14Z-eicosatetraenoyl)-sn-glycerol + ATP = 1-octadecanoyl-2-(5Z,8Z,11Z,14Z-eicosatetraenoyl)-sn-glycero-3-phosphate + ADP + H(+) [RHEA:40323]
  1,2-didecanoyl-sn-glycerol + ATP = 1,2-didecanoyl-sn-glycero-3-phosphate + ADP + H(+) [RHEA:43428]
  1-O-hexadecyl-2-acetyl-sn-glycerol + ATP = 1-O-hexadecyl-2-acetyl-sn-glycero-3-phosphate + ADP + H(+) [RHEA:41676]
  1-O-hexadecyl-sn-glycerol + ATP = 1-O-hexadecyl-sn-glycero-3-phosphate + ADP + H(+) [RHEA:41672]
  1-O-alkyl-2-acyl-sn-glycerol + ATP = 1-O-alkyl-2-acyl-sn-glycero-3-phosphate + ADP + H(+) [RHEA:44072]
  a 1-O-alkyl-sn-glycerol + ATP = a 1-O-alkyl-sn-glycero-3-phosphate + ADP + H(+) [RHEA:16937]
  1-O-hexadecyl-2-(9Z-octadecenoyl)-sn-glycerol + ATP = 1-O-hexadecyl-2-(9Z-octadecenoyl)-sn-glycero-3-phosphate + ADP + H(+) [RHEA:40407]
  1-O-hexadecyl-2-(5Z,8Z,11Z,14Z-eicosatetraenoyl)-sn-glycerol + ATP = 1-O-hexadecyl-2-(5Z,8Z,11Z,14Z-eicosatetraenoyl)-sn-glycero-3-phosphate + ADP + H(+) [RHEA:40403]
  1-hexadecanoyl-2-(9Z-octadecenoyl)-sn-glycerol + ATP = 1-hexadecanoyl-2-(9Z-octadecenoyl)-sn-glycero-3-phosphate + ADP + H(+) [RHEA:43416]
  1-eicosanoyl-2-(5Z,8Z,11Z,14Z)-eicosatetraenoyl-sn-glycerol + ATP = 1-eicosanoyl-2-(5Z,8Z,11Z,14Z)-eicosatetraenoyl-sn-glycero-3-phosphate + ADP + H(+) [RHEA:40331]
  1,2-di-(5Z,8Z,11Z,14Z)-eicosatetraenoyl-sn-glycerol + ATP = 1,2-di-(5Z,8Z,11Z,14Z)-eicosatetraenoyl-sn-glycero-3-phosphate + ADP + H(+) [RHEA:40351]
  1-hexadecanoyl-2-(5Z,8Z,11Z,14Z-eicosatetraenoyl)-sn-glycerol + ATP = 1-hexadecanoyl-2-(5Z,8Z,11Z,14Z-eicosatetraenoyl)-sn-glycero-3-phosphate + ADP + H(+) [RHEA:40335]
  1-(9Z-octadecenoyl)-2-hexadecanoyl-sn-glycerol + ATP = 1-(9Z)-octadecenoyl-2-hexadecanoyl-sn-glycero-3-phosphate + ADP + H(+) [RHEA:43420]
  1-octadecanoyl-2-(4Z,7Z,10Z,13Z,16Z,19Z-docosahexaenoyl)-sn-glycerol + ATP = 1-octadecanoyl-2-(4Z,7Z,10Z,13Z,16Z,19Z-docosahexaenoyl)-sn-glycero-3-phosphate + ADP + H(+) [RHEA:40359]
  1-octadecanoyl-2-(9Z-octadecenoyl)-sn-glycerol + ATP = 1-octadecanoyl-2-(9Z-octadecenoyl)-sn-glycero-3-phosphate + ADP + H(+) [RHEA:43424]
  1,2-ditetradecanoyl-sn-glycerol + ATP = 1,2-ditetradecanoyl-sn-glycero-3-phosphate + ADP + H(+) [RHEA:43444]
Member: diacylglycerol kinase (ATP) (EC 2.7.1.107); alkylglycerol kinase (EC 2.7.1.93). Genes: DGKZ (A0A6P9BTT7)
  a 1,2-diacyl-sn-glycerol + ATP = a 1,2-diacyl-sn-glycero-3-phosphate + ADP + H(+) [RHEA:10272]
  1,2-di-(9Z-octadecenoyl)-sn-glycerol + ATP = 1,2-di-(9Z-octadecenoyl)-sn-glycero-3-phosphate + ADP + H(+) [RHEA:40327]
  1-octadecanoyl-2-(5Z,8Z,11Z,14Z-eicosatetraenoyl)-sn-glycerol + ATP = 1-octadecanoyl-2-(5Z,8Z,11Z,14Z-eicosatetraenoyl)-sn-glycero-3-phosphate + ADP + H(+) [RHEA:40323]
  1,2-didecanoyl-sn-glycerol + ATP = 1,2-didecanoyl-sn-glycero-3-phosphate + ADP + H(+) [RHEA:43428]
  1-O-alkyl-2-acyl-sn-glycerol + ATP = 1-O-alkyl-2-acyl-sn-glycero-3-phosphate + ADP + H(+) [RHEA:44072]
  a 1-O-alkyl-sn-glycerol + ATP = a 1-O-alkyl-sn-glycero-3-phosphate + ADP + H(+) [RHEA:16937]
  1-O-hexadecyl-sn-glycerol + ATP = 1-O-hexadecyl-sn-glycero-3-phosphate + ADP + H(+) [RHEA:41672]
  1-O-hexadecyl-2-acetyl-sn-glycerol + ATP = 1-O-hexadecyl-2-acetyl-sn-glycero-3-phosphate + ADP + H(+) [RHEA:41676]
  1-O-hexadecyl-2-(9Z-octadecenoyl)-sn-glycerol + ATP = 1-O-hexadecyl-2-(9Z-octadecenoyl)-sn-glycero-3-phosphate + ADP + H(+) [RHEA:40407]
  1-O-hexadecyl-2-(5Z,8Z,11Z,14Z-eicosatetraenoyl)-sn-glycerol + ATP = 1-O-hexadecyl-2-(5Z,8Z,11Z,14Z-eicosatetraenoyl)-sn-glycero-3-phosphate + ADP + H(+) [RHEA:40403]
  1-hexadecanoyl-2-(9Z-octadecenoyl)-sn-glycerol + ATP = 1-hexadecanoyl-2-(9Z-octadecenoyl)-sn-glycero-3-phosphate + ADP + H(+) [RHEA:43416]
  1-hexadecanoyl-2-(5Z,8Z,11Z,14Z-eicosatetraenoyl)-sn-glycerol + ATP = 1-hexadecanoyl-2-(5Z,8Z,11Z,14Z-eicosatetraenoyl)-sn-glycero-3-phosphate + ADP + H(+) [RHEA:40335]
  1,2-di-(5Z,8Z,11Z,14Z)-eicosatetraenoyl-sn-glycerol + ATP = 1,2-di-(5Z,8Z,11Z,14Z)-eicosatetraenoyl-sn-glycero-3-phosphate + ADP + H(+) [RHEA:40351]
  1-eicosanoyl-2-(5Z,8Z,11Z,14Z)-eicosatetraenoyl-sn-glycerol + ATP = 1-eicosanoyl-2-(5Z,8Z,11Z,14Z)-eicosatetraenoyl-sn-glycero-3-phosphate + ADP + H(+) [RHEA:40331]
  1-octadecanoyl-2-(4Z,7Z,10Z,13Z,16Z,19Z-docosahexaenoyl)-sn-glycerol + ATP = 1-octadecanoyl-2-(4Z,7Z,10Z,13Z,16Z,19Z-docosahexaenoyl)-sn-glycero-3-phosphate + ADP + H(+) [RHEA:40359]
  1-octadecanoyl-2-(9Z-octadecenoyl)-sn-glycerol + ATP = 1-octadecanoyl-2-(9Z-octadecenoyl)-sn-glycero-3-phosphate + ADP + H(+) [RHEA:43424]
  1-(9Z-octadecenoyl)-2-hexadecanoyl-sn-glycerol + ATP = 1-(9Z)-octadecenoyl-2-hexadecanoyl-sn-glycero-3-phosphate + ADP + H(+) [RHEA:43420]
  1,2-ditetradecanoyl-sn-glycerol + ATP = 1,2-ditetradecanoyl-sn-glycero-3-phosphate + ADP + H(+) [RHEA:43444]
Member: diacylglycerol kinase (ATP) (EC 2.7.1.107); alkylglycerol kinase (EC 2.7.1.93). Genes: DGKA (A0A6P9BKC4)
  a 1,2-diacyl-sn-glycerol + ATP = a 1,2-diacyl-sn-glycero-3-phosphate + ADP + H(+) [RHEA:10272]
  1,2-di-(9Z-octadecenoyl)-sn-glycerol + ATP = 1,2-di-(9Z-octadecenoyl)-sn-glycero-3-phosphate + ADP + H(+) [RHEA:40327]
  1-octadecanoyl-2-(5Z,8Z,11Z,14Z-eicosatetraenoyl)-sn-glycerol + ATP = 1-octadecanoyl-2-(5Z,8Z,11Z,14Z-eicosatetraenoyl)-sn-glycero-3-phosphate + ADP + H(+) [RHEA:40323]
  1,2-didecanoyl-sn-glycerol + ATP = 1,2-didecanoyl-sn-glycero-3-phosphate + ADP + H(+) [RHEA:43428]
  1-O-alkyl-2-acyl-sn-glycerol + ATP = 1-O-alkyl-2-acyl-sn-glycero-3-phosphate + ADP + H(+) [RHEA:44072]
  a 1-O-alkyl-sn-glycerol + ATP = a 1-O-alkyl-sn-glycero-3-phosphate + ADP + H(+) [RHEA:16937]
  1-O-hexadecyl-sn-glycerol + ATP = 1-O-hexadecyl-sn-glycero-3-phosphate + ADP + H(+) [RHEA:41672]
  1-O-hexadecyl-2-acetyl-sn-glycerol + ATP = 1-O-hexadecyl-2-acetyl-sn-glycero-3-phosphate + ADP + H(+) [RHEA:41676]
  1-O-hexadecyl-2-(9Z-octadecenoyl)-sn-glycerol + ATP = 1-O-hexadecyl-2-(9Z-octadecenoyl)-sn-glycero-3-phosphate + ADP + H(+) [RHEA:40407]
  1-O-hexadecyl-2-(5Z,8Z,11Z,14Z-eicosatetraenoyl)-sn-glycerol + ATP = 1-O-hexadecyl-2-(5Z,8Z,11Z,14Z-eicosatetraenoyl)-sn-glycero-3-phosphate + ADP + H(+) [RHEA:40403]
  1-hexadecanoyl-2-(9Z-octadecenoyl)-sn-glycerol + ATP = 1-hexadecanoyl-2-(9Z-octadecenoyl)-sn-glycero-3-phosphate + ADP + H(+) [RHEA:43416]
  2-(9Z-octadecenoyl)-glycerol + ATP = 2-(9Z-octadecenoyl)-sn-glycero-3-phosphate + ADP + H(+) [RHEA:63328]
  1,2-dihexadecanoyl-sn-glycerol + ATP = 1,2-dihexadecanoyl-sn-glycero-3-phosphate + ADP + H(+) [RHEA:63324]
Member: diacylglycerol kinase (ATP) (EC 2.7.1.107). Genes: DGKE (A0A6P9BBX9)
  a 1,2-diacyl-sn-glycerol + ATP = a 1,2-diacyl-sn-glycero-3-phosphate + ADP + H(+) [RHEA:10272]
  1,2-di-(9Z-octadecenoyl)-sn-glycerol + ATP = 1,2-di-(9Z-octadecenoyl)-sn-glycero-3-phosphate + ADP + H(+) [RHEA:40327]
  1-octadecanoyl-2-(9Z,12Z)-octadecadienoyl-sn-glycerol + ATP = 1-octadecanoyl-2-(9Z,12Z-octadecadienoyl)-sn-glycero-3-phosphate + ADP + H(+) [RHEA:40339]
  1-hexadecanoyl-2-(5Z,8Z,11Z,14Z-eicosatetraenoyl)-sn-glycerol + ATP = 1-hexadecanoyl-2-(5Z,8Z,11Z,14Z-eicosatetraenoyl)-sn-glycero-3-phosphate + ADP + H(+) [RHEA:40335]
  1,2-di-(5Z,8Z,11Z,14Z)-eicosatetraenoyl-sn-glycerol + ATP = 1,2-di-(5Z,8Z,11Z,14Z)-eicosatetraenoyl-sn-glycero-3-phosphate + ADP + H(+) [RHEA:40351]
  1-eicosanoyl-2-(5Z,8Z,11Z,14Z)-eicosatetraenoyl-sn-glycerol + ATP = 1-eicosanoyl-2-(5Z,8Z,11Z,14Z)-eicosatetraenoyl-sn-glycero-3-phosphate + ADP + H(+) [RHEA:40331]
  1,2-di-(9Z,12Z-octadecadienoyl)-sn-glycerol + ATP = 1,2-di-(9Z,12Z-octadecadienoyl)-sn-glycero-3-phosphate + ADP + H(+) [RHEA:40355]
Member: diacylglycerol O-acyltransferase (EC 2.3.1.20); retinol O-fatty-acyltransferase (EC 2.3.1.76). Genes: DGAT1 (A0A6P9BW94)
  2-(9Z-octadecenoyl)-glycerol + (9Z)-octadecenoyl-CoA = 1,2-di-(9Z-octadecenoyl)-sn-glycerol + CoA [RHEA:37911]
  1-(9Z-octadecenoyl)-glycerol + (9Z)-octadecenoyl-CoA = 1,2-di-(9Z-octadecenoyl)-glycerol + CoA [RHEA:37915]
  an acyl-CoA + a 1,2-diacyl-sn-glycerol = a triacyl-sn-glycerol + CoA [RHEA:10868]
  1,2-di-(9Z-octadecenoyl)-sn-glycerol + hexadecanoyl-CoA = 1,2-di-(9Z)-octadecenoyl-3-hexadecanoyl-sn-glycerol + CoA [RHEA:38163]
  hexadecan-1-ol + hexadecanoyl-CoA = hexadecyl hexadecanoate + CoA [RHEA:38167]
  2-(9Z-octadecenoyl)-glycerol + hexadecanoyl-CoA = 1-hexadecanoyl-2-(9Z-octadecenoyl)-sn-glycerol + CoA [RHEA:38071]
  1,3-di-(9Z-octadecenoyl)-glycerol + (9Z)-octadecenoyl-CoA = 1,2,3-tri-(9Z-octadecenoyl)-glycerol + CoA [RHEA:38435]
  all-trans-retinol + an acyl-CoA = an all-trans-retinyl ester + CoA [RHEA:11488]
  hexadecane-1,2-diol + hexadecanoyl-CoA = 2-hydroxyhexadecyl hexadecanoate + CoA [RHEA:38171]
  all-trans-retinol + hexadecanoyl-CoA = all-trans-retinyl hexadecanoate + CoA [RHEA:38175]
  1,2-di-(9Z-octadecenoyl)-sn-glycerol + (9Z)-octadecenoyl-CoA = 1,2,3-tri-(9Z-octadecenoyl)-glycerol + CoA [RHEA:38219]
  hexadecane-1,2-diol + 2 hexadecanoyl-CoA = 1,2-O,O-dihexadecanoyl-1,2-hexadecanediol + 2 CoA [RHEA:38211]
  13-cis-retinol + hexadecanoyl-CoA = 13-cis-retinyl hexadecanoate + CoA [RHEA:55296]
  1-O-(9Z-octadecenyl)-glycerol + (9Z)-octadecenoyl-CoA = 1-O-(9Z-octadecyl)-3-(9Z-octadecenoyl)-glycerol + CoA [RHEA:55340]
  1,2-di-(9Z-octadecenoyl)-glycerol + (9Z)-octadecenoate + H(+) = 1,2,3-tri-(9Z-octadecenoyl)-glycerol + H2O [RHEA:38379]
  2,3-di-(9Z)-octadecenoyl-sn-glycerol + (9Z)-octadecenoyl-CoA = 1,2,3-tri-(9Z-octadecenoyl)-glycerol + CoA [RHEA:38439]
  1-O-(9Z-octadecyl)-3-(9Z-octadecenoyl)-glycerol + (9Z)-octadecenoyl-CoA = 1-O-(9Z-octadecenyl)-2,3-di-(9Z-octadecenoyl)glycerol + CoA [RHEA:55344]
  1-octadecanoyl-2-(5Z,8Z,11Z,14Z-eicosatetraenoyl)-sn-glycerol + (9Z)-octadecenoyl-CoA = 1-octadecanoyl-2-(5Z,8Z,11Z,14Z)-eicosatetraenoyl-3-(9Z)-octadecenoyl-sn-glycerol + CoA [RHEA:38307]
Member: diacylglycerol kinase (ATP) (EC 2.7.1.107). Genes: DGKH (A0A6P9BMA1), DGKD (A0A6P9DIP8), LOC117679646 (A0A6P9DP90)
  1,2-di-(9Z-octadecenoyl)-sn-glycerol + ATP = 1,2-di-(9Z-octadecenoyl)-sn-glycero-3-phosphate + ADP + H(+) [RHEA:40327]
  a 1,2-diacyl-sn-glycerol + ATP = a 1,2-diacyl-sn-glycero-3-phosphate + ADP + H(+) [RHEA:10272]
Member: diacylglycerol kinase (ATP) (EC 2.7.1.107); ceramide kinase (EC 2.7.1.138); acylglycerol kinase (EC 2.7.1.94). Genes: AGK (A0A6P9AND2)
  1,2-di-(9Z-octadecenoyl)-sn-glycerol + ATP = 1,2-di-(9Z-octadecenoyl)-sn-glycero-3-phosphate + ADP + H(+) [RHEA:40327]
  a 1,2-diacyl-sn-glycerol + ATP = a 1,2-diacyl-sn-glycero-3-phosphate + ADP + H(+) [RHEA:10272]
  a 1-acyl-sn-glycerol + ATP = a 1-acyl-sn-glycero-3-phosphate + ADP + H(+) [RHEA:33747]
  1-(5Z,8Z,11Z,14Z-eicosatetraenoyl)-sn-glycerol + ATP = 1-(5Z,8Z,11Z,14Z-eicosatetraenoyl)-sn-glycero-3-phosphate + ADP + H(+) [RHEA:43328]
  1-(9Z-octadecenoyl)-sn-glycerol + ATP = 1-(9Z-octadecenoyl)-sn-glycero-3-phosphate + ADP + H(+) [RHEA:41079]
  1-hexadecanoyl-sn-glycerol + ATP = 1-hexadecanoyl-sn-glycero-3-phosphate + ADP + H(+) [RHEA:43308]
  N-(hexanoyl)sphing-4-enine + ATP = N-hexanoylsphing-4-enine 1-phosphate + ADP + H(+) [RHEA:43312]
  2-(5Z,8Z,11Z,14Z-eicosatetraenoyl)-glycerol + ATP = 2-(5Z,8Z,11Z,14Z-eicosatetraenoyl)-sn-glycero-3-phosphate + ADP + H(+) [RHEA:43316]
  a 2-acylglycerol + ATP = a 2-acyl-sn-glycerol 3-phosphate + ADP + H(+) [RHEA:39847]
  an N-acylsphing-4-enine + ATP = an N-acylsphing-4-enine 1-phosphate + ADP + H(+) [RHEA:17929]
  a monoacylglycerol + ATP = a monoacyl-sn-glycero-3-phosphate + ADP + H(+) [RHEA:19293]
Member: diacylglycerol kinase (ATP) (EC 2.7.1.107). Genes: DGKB (A0A6P9AJH1), DGKG (A0A6P9DSQ2)
  1,2-di-(9Z-octadecenoyl)-sn-glycerol + ATP = 1,2-di-(9Z-octadecenoyl)-sn-glycero-3-phosphate + ADP + H(+) [RHEA:40327]
  a 1,2-diacyl-sn-glycerol + ATP = a 1,2-diacyl-sn-glycero-3-phosphate + ADP + H(+) [RHEA:10272]
  1-octadecanoyl-2-(5Z,8Z,11Z,14Z-eicosatetraenoyl)-sn-glycerol + ATP = 1-octadecanoyl-2-(5Z,8Z,11Z,14Z-eicosatetraenoyl)-sn-glycero-3-phosphate + ADP + H(+) [RHEA:40323]
  1,2-didecanoyl-sn-glycerol + ATP = 1,2-didecanoyl-sn-glycero-3-phosphate + ADP + H(+) [RHEA:43428]
Member: diacylglycerol kinase (ATP) (EC 2.7.1.107); alkylglycerol kinase (EC 2.7.1.93). Genes: DGKZ (A0A6P9C0T0)
  1,2-di-(9Z-octadecenoyl)-sn-glycerol + ATP = 1,2-di-(9Z-octadecenoyl)-sn-glycero-3-phosphate + ADP + H(+) [RHEA:40327]
  a 1,2-diacyl-sn-glycerol + ATP = a 1,2-diacyl-sn-glycero-3-phosphate + ADP + H(+) [RHEA:10272]
  1-octadecanoyl-2-(5Z,8Z,11Z,14Z-eicosatetraenoyl)-sn-glycerol + ATP = 1-octadecanoyl-2-(5Z,8Z,11Z,14Z-eicosatetraenoyl)-sn-glycero-3-phosphate + ADP + H(+) [RHEA:40323]
  1,2-didecanoyl-sn-glycerol + ATP = 1,2-didecanoyl-sn-glycero-3-phosphate + ADP + H(+) [RHEA:43428]
  a 1-O-alkyl-sn-glycerol + ATP = a 1-O-alkyl-sn-glycero-3-phosphate + ADP + H(+) [RHEA:16937]
  1-O-hexadecyl-sn-glycerol + ATP = 1-O-hexadecyl-sn-glycero-3-phosphate + ADP + H(+) [RHEA:41672]
  1-O-hexadecyl-2-acetyl-sn-glycerol + ATP = 1-O-hexadecyl-2-acetyl-sn-glycero-3-phosphate + ADP + H(+) [RHEA:41676]
  1-O-alkyl-2-acyl-sn-glycerol + ATP = 1-O-alkyl-2-acyl-sn-glycero-3-phosphate + ADP + H(+) [RHEA:44072]
  1-O-hexadecyl-2-(5Z,8Z,11Z,14Z-eicosatetraenoyl)-sn-glycerol + ATP = 1-O-hexadecyl-2-(5Z,8Z,11Z,14Z-eicosatetraenoyl)-sn-glycero-3-phosphate + ADP + H(+) [RHEA:40403]
  1-hexadecanoyl-2-(9Z-octadecenoyl)-sn-glycerol + ATP = 1-hexadecanoyl-2-(9Z-octadecenoyl)-sn-glycero-3-phosphate + ADP + H(+) [RHEA:43416]
  1-O-hexadecyl-2-(9Z-octadecenoyl)-sn-glycerol + ATP = 1-O-hexadecyl-2-(9Z-octadecenoyl)-sn-glycero-3-phosphate + ADP + H(+) [RHEA:40407]
  1-hexadecanoyl-2-(5Z,8Z,11Z,14Z-eicosatetraenoyl)-sn-glycerol + ATP = 1-hexadecanoyl-2-(5Z,8Z,11Z,14Z-eicosatetraenoyl)-sn-glycero-3-phosphate + ADP + H(+) [RHEA:40335]
  1,2-di-(5Z,8Z,11Z,14Z)-eicosatetraenoyl-sn-glycerol + ATP = 1,2-di-(5Z,8Z,11Z,14Z)-eicosatetraenoyl-sn-glycero-3-phosphate + ADP + H(+) [RHEA:40351]
  1-eicosanoyl-2-(5Z,8Z,11Z,14Z)-eicosatetraenoyl-sn-glycerol + ATP = 1-eicosanoyl-2-(5Z,8Z,11Z,14Z)-eicosatetraenoyl-sn-glycero-3-phosphate + ADP + H(+) [RHEA:40331]
  1-octadecanoyl-2-(9Z-octadecenoyl)-sn-glycerol + ATP = 1-octadecanoyl-2-(9Z-octadecenoyl)-sn-glycero-3-phosphate + ADP + H(+) [RHEA:43424]
  1-octadecanoyl-2-(4Z,7Z,10Z,13Z,16Z,19Z-docosahexaenoyl)-sn-glycerol + ATP = 1-octadecanoyl-2-(4Z,7Z,10Z,13Z,16Z,19Z-docosahexaenoyl)-sn-glycero-3-phosphate + ADP + H(+) [RHEA:40359]
  1,2-ditetradecanoyl-sn-glycerol + ATP = 1,2-ditetradecanoyl-sn-glycero-3-phosphate + ADP + H(+) [RHEA:43444]
  1-(9Z-octadecenoyl)-2-hexadecanoyl-sn-glycerol + ATP = 1-(9Z)-octadecenoyl-2-hexadecanoyl-sn-glycero-3-phosphate + ADP + H(+) [RHEA:43420]
Member: diacylglycerol kinase (ATP) (EC 2.7.1.107); alkylglycerol kinase (EC 2.7.1.93). Genes: DGKZ (A0A6P9BTT4)
  1,2-di-(9Z-octadecenoyl)-sn-glycerol + ATP = 1,2-di-(9Z-octadecenoyl)-sn-glycero-3-phosphate + ADP + H(+) [RHEA:40327]
  a 1,2-diacyl-sn-glycerol + ATP = a 1,2-diacyl-sn-glycero-3-phosphate + ADP + H(+) [RHEA:10272]
  1-octadecanoyl-2-(5Z,8Z,11Z,14Z-eicosatetraenoyl)-sn-glycerol + ATP = 1-octadecanoyl-2-(5Z,8Z,11Z,14Z-eicosatetraenoyl)-sn-glycero-3-phosphate + ADP + H(+) [RHEA:40323]
  1,2-didecanoyl-sn-glycerol + ATP = 1,2-didecanoyl-sn-glycero-3-phosphate + ADP + H(+) [RHEA:43428]
  a 1-O-alkyl-sn-glycerol + ATP = a 1-O-alkyl-sn-glycero-3-phosphate + ADP + H(+) [RHEA:16937]
  1-O-hexadecyl-2-acetyl-sn-glycerol + ATP = 1-O-hexadecyl-2-acetyl-sn-glycero-3-phosphate + ADP + H(+) [RHEA:41676]
  1-O-alkyl-2-acyl-sn-glycerol + ATP = 1-O-alkyl-2-acyl-sn-glycero-3-phosphate + ADP + H(+) [RHEA:44072]
  1-O-hexadecyl-sn-glycerol + ATP = 1-O-hexadecyl-sn-glycero-3-phosphate + ADP + H(+) [RHEA:41672]
  1-O-hexadecyl-2-(5Z,8Z,11Z,14Z-eicosatetraenoyl)-sn-glycerol + ATP = 1-O-hexadecyl-2-(5Z,8Z,11Z,14Z-eicosatetraenoyl)-sn-glycero-3-phosphate + ADP + H(+) [RHEA:40403]
  1-hexadecanoyl-2-(9Z-octadecenoyl)-sn-glycerol + ATP = 1-hexadecanoyl-2-(9Z-octadecenoyl)-sn-glycero-3-phosphate + ADP + H(+) [RHEA:43416]
  1-O-hexadecyl-2-(9Z-octadecenoyl)-sn-glycerol + ATP = 1-O-hexadecyl-2-(9Z-octadecenoyl)-sn-glycero-3-phosphate + ADP + H(+) [RHEA:40407]
  1-eicosanoyl-2-(5Z,8Z,11Z,14Z)-eicosatetraenoyl-sn-glycerol + ATP = 1-eicosanoyl-2-(5Z,8Z,11Z,14Z)-eicosatetraenoyl-sn-glycero-3-phosphate + ADP + H(+) [RHEA:40331]
  1-hexadecanoyl-2-(5Z,8Z,11Z,14Z-eicosatetraenoyl)-sn-glycerol + ATP = 1-hexadecanoyl-2-(5Z,8Z,11Z,14Z-eicosatetraenoyl)-sn-glycero-3-phosphate + ADP + H(+) [RHEA:40335]
  1,2-di-(5Z,8Z,11Z,14Z)-eicosatetraenoyl-sn-glycerol + ATP = 1,2-di-(5Z,8Z,11Z,14Z)-eicosatetraenoyl-sn-glycero-3-phosphate + ADP + H(+) [RHEA:40351]
  1-octadecanoyl-2-(4Z,7Z,10Z,13Z,16Z,19Z-docosahexaenoyl)-sn-glycerol + ATP = 1-octadecanoyl-2-(4Z,7Z,10Z,13Z,16Z,19Z-docosahexaenoyl)-sn-glycero-3-phosphate + ADP + H(+) [RHEA:40359]
  1,2-ditetradecanoyl-sn-glycerol + ATP = 1,2-ditetradecanoyl-sn-glycero-3-phosphate + ADP + H(+) [RHEA:43444]
  1-octadecanoyl-2-(9Z-octadecenoyl)-sn-glycerol + ATP = 1-octadecanoyl-2-(9Z-octadecenoyl)-sn-glycero-3-phosphate + ADP + H(+) [RHEA:43424]
  1-(9Z-octadecenoyl)-2-hexadecanoyl-sn-glycerol + ATP = 1-(9Z)-octadecenoyl-2-hexadecanoyl-sn-glycero-3-phosphate + ADP + H(+) [RHEA:43420]
Member: diacylglycerol kinase (ATP) (EC 2.7.1.107); alkylglycerol kinase (EC 2.7.1.93). Genes: DGKZ (A0A6P9BQ91)
  1,2-di-(9Z-octadecenoyl)-sn-glycerol + ATP = 1,2-di-(9Z-octadecenoyl)-sn-glycero-3-phosphate + ADP + H(+) [RHEA:40327]
  a 1,2-diacyl-sn-glycerol + ATP = a 1,2-diacyl-sn-glycero-3-phosphate + ADP + H(+) [RHEA:10272]
  1-octadecanoyl-2-(5Z,8Z,11Z,14Z-eicosatetraenoyl)-sn-glycerol + ATP = 1-octadecanoyl-2-(5Z,8Z,11Z,14Z-eicosatetraenoyl)-sn-glycero-3-phosphate + ADP + H(+) [RHEA:40323]
  1,2-didecanoyl-sn-glycerol + ATP = 1,2-didecanoyl-sn-glycero-3-phosphate + ADP + H(+) [RHEA:43428]
  a 1-O-alkyl-sn-glycerol + ATP = a 1-O-alkyl-sn-glycero-3-phosphate + ADP + H(+) [RHEA:16937]
  1-O-alkyl-2-acyl-sn-glycerol + ATP = 1-O-alkyl-2-acyl-sn-glycero-3-phosphate + ADP + H(+) [RHEA:44072]
  1-O-hexadecyl-2-acetyl-sn-glycerol + ATP = 1-O-hexadecyl-2-acetyl-sn-glycero-3-phosphate + ADP + H(+) [RHEA:41676]
  1-O-hexadecyl-sn-glycerol + ATP = 1-O-hexadecyl-sn-glycero-3-phosphate + ADP + H(+) [RHEA:41672]
  1-O-hexadecyl-2-(5Z,8Z,11Z,14Z-eicosatetraenoyl)-sn-glycerol + ATP = 1-O-hexadecyl-2-(5Z,8Z,11Z,14Z-eicosatetraenoyl)-sn-glycero-3-phosphate + ADP + H(+) [RHEA:40403]
  1-hexadecanoyl-2-(9Z-octadecenoyl)-sn-glycerol + ATP = 1-hexadecanoyl-2-(9Z-octadecenoyl)-sn-glycero-3-phosphate + ADP + H(+) [RHEA:43416]
  1-O-hexadecyl-2-(9Z-octadecenoyl)-sn-glycerol + ATP = 1-O-hexadecyl-2-(9Z-octadecenoyl)-sn-glycero-3-phosphate + ADP + H(+) [RHEA:40407]
  1-eicosanoyl-2-(5Z,8Z,11Z,14Z)-eicosatetraenoyl-sn-glycerol + ATP = 1-eicosanoyl-2-(5Z,8Z,11Z,14Z)-eicosatetraenoyl-sn-glycero-3-phosphate + ADP + H(+) [RHEA:40331]
  1,2-di-(5Z,8Z,11Z,14Z)-eicosatetraenoyl-sn-glycerol + ATP = 1,2-di-(5Z,8Z,11Z,14Z)-eicosatetraenoyl-sn-glycero-3-phosphate + ADP + H(+) [RHEA:40351]
  1-hexadecanoyl-2-(5Z,8Z,11Z,14Z-eicosatetraenoyl)-sn-glycerol + ATP = 1-hexadecanoyl-2-(5Z,8Z,11Z,14Z-eicosatetraenoyl)-sn-glycero-3-phosphate + ADP + H(+) [RHEA:40335]
  1-octadecanoyl-2-(4Z,7Z,10Z,13Z,16Z,19Z-docosahexaenoyl)-sn-glycerol + ATP = 1-octadecanoyl-2-(4Z,7Z,10Z,13Z,16Z,19Z-docosahexaenoyl)-sn-glycero-3-phosphate + ADP + H(+) [RHEA:40359]
  1-octadecanoyl-2-(9Z-octadecenoyl)-sn-glycerol + ATP = 1-octadecanoyl-2-(9Z-octadecenoyl)-sn-glycero-3-phosphate + ADP + H(+) [RHEA:43424]
  1,2-ditetradecanoyl-sn-glycerol + ATP = 1,2-ditetradecanoyl-sn-glycero-3-phosphate + ADP + H(+) [RHEA:43444]
  1-(9Z-octadecenoyl)-2-hexadecanoyl-sn-glycerol + ATP = 1-(9Z)-octadecenoyl-2-hexadecanoyl-sn-glycero-3-phosphate + ADP + H(+) [RHEA:43420]
Member: diacylglycerol kinase (ATP) (EC 2.7.1.107); alkylglycerol kinase (EC 2.7.1.93). Genes: DGKZ (A0A6P9BPT1)
  1,2-di-(9Z-octadecenoyl)-sn-glycerol + ATP = 1,2-di-(9Z-octadecenoyl)-sn-glycero-3-phosphate + ADP + H(+) [RHEA:40327]
  a 1,2-diacyl-sn-glycerol + ATP = a 1,2-diacyl-sn-glycero-3-phosphate + ADP + H(+) [RHEA:10272]
  1-octadecanoyl-2-(5Z,8Z,11Z,14Z-eicosatetraenoyl)-sn-glycerol + ATP = 1-octadecanoyl-2-(5Z,8Z,11Z,14Z-eicosatetraenoyl)-sn-glycero-3-phosphate + ADP + H(+) [RHEA:40323]
  1,2-didecanoyl-sn-glycerol + ATP = 1,2-didecanoyl-sn-glycero-3-phosphate + ADP + H(+) [RHEA:43428]
  1-O-hexadecyl-sn-glycerol + ATP = 1-O-hexadecyl-sn-glycero-3-phosphate + ADP + H(+) [RHEA:41672]
  a 1-O-alkyl-sn-glycerol + ATP = a 1-O-alkyl-sn-glycero-3-phosphate + ADP + H(+) [RHEA:16937]
  1-O-hexadecyl-2-acetyl-sn-glycerol + ATP = 1-O-hexadecyl-2-acetyl-sn-glycero-3-phosphate + ADP + H(+) [RHEA:41676]
  1-O-alkyl-2-acyl-sn-glycerol + ATP = 1-O-alkyl-2-acyl-sn-glycero-3-phosphate + ADP + H(+) [RHEA:44072]
  1-O-hexadecyl-2-(5Z,8Z,11Z,14Z-eicosatetraenoyl)-sn-glycerol + ATP = 1-O-hexadecyl-2-(5Z,8Z,11Z,14Z-eicosatetraenoyl)-sn-glycero-3-phosphate + ADP + H(+) [RHEA:40403]
  1-hexadecanoyl-2-(9Z-octadecenoyl)-sn-glycerol + ATP = 1-hexadecanoyl-2-(9Z-octadecenoyl)-sn-glycero-3-phosphate + ADP + H(+) [RHEA:43416]
  1-O-hexadecyl-2-(9Z-octadecenoyl)-sn-glycerol + ATP = 1-O-hexadecyl-2-(9Z-octadecenoyl)-sn-glycero-3-phosphate + ADP + H(+) [RHEA:40407]
  1-eicosanoyl-2-(5Z,8Z,11Z,14Z)-eicosatetraenoyl-sn-glycerol + ATP = 1-eicosanoyl-2-(5Z,8Z,11Z,14Z)-eicosatetraenoyl-sn-glycero-3-phosphate + ADP + H(+) [RHEA:40331]
  1-hexadecanoyl-2-(5Z,8Z,11Z,14Z-eicosatetraenoyl)-sn-glycerol + ATP = 1-hexadecanoyl-2-(5Z,8Z,11Z,14Z-eicosatetraenoyl)-sn-glycero-3-phosphate + ADP + H(+) [RHEA:40335]
  1,2-di-(5Z,8Z,11Z,14Z)-eicosatetraenoyl-sn-glycerol + ATP = 1,2-di-(5Z,8Z,11Z,14Z)-eicosatetraenoyl-sn-glycero-3-phosphate + ADP + H(+) [RHEA:40351]
  1-octadecanoyl-2-(4Z,7Z,10Z,13Z,16Z,19Z-docosahexaenoyl)-sn-glycerol + ATP = 1-octadecanoyl-2-(4Z,7Z,10Z,13Z,16Z,19Z-docosahexaenoyl)-sn-glycero-3-phosphate + ADP + H(+) [RHEA:40359]
  1,2-ditetradecanoyl-sn-glycerol + ATP = 1,2-ditetradecanoyl-sn-glycero-3-phosphate + ADP + H(+) [RHEA:43444]
  1-octadecanoyl-2-(9Z-octadecenoyl)-sn-glycerol + ATP = 1-octadecanoyl-2-(9Z-octadecenoyl)-sn-glycero-3-phosphate + ADP + H(+) [RHEA:43424]
  1-(9Z-octadecenoyl)-2-hexadecanoyl-sn-glycerol + ATP = 1-(9Z)-octadecenoyl-2-hexadecanoyl-sn-glycero-3-phosphate + ADP + H(+) [RHEA:43420]
Member: diacylglycerol kinase (ATP) (EC 2.7.1.107); alkylglycerol kinase (EC 2.7.1.93). Genes: DGKA (A0A6P9BB15)
  1,2-di-(9Z-octadecenoyl)-sn-glycerol + ATP = 1,2-di-(9Z-octadecenoyl)-sn-glycero-3-phosphate + ADP + H(+) [RHEA:40327]
  a 1,2-diacyl-sn-glycerol + ATP = a 1,2-diacyl-sn-glycero-3-phosphate + ADP + H(+) [RHEA:10272]
  1-octadecanoyl-2-(5Z,8Z,11Z,14Z-eicosatetraenoyl)-sn-glycerol + ATP = 1-octadecanoyl-2-(5Z,8Z,11Z,14Z-eicosatetraenoyl)-sn-glycero-3-phosphate + ADP + H(+) [RHEA:40323]
  1,2-didecanoyl-sn-glycerol + ATP = 1,2-didecanoyl-sn-glycero-3-phosphate + ADP + H(+) [RHEA:43428]
  1-O-hexadecyl-sn-glycerol + ATP = 1-O-hexadecyl-sn-glycero-3-phosphate + ADP + H(+) [RHEA:41672]
  a 1-O-alkyl-sn-glycerol + ATP = a 1-O-alkyl-sn-glycero-3-phosphate + ADP + H(+) [RHEA:16937]
  1-O-alkyl-2-acyl-sn-glycerol + ATP = 1-O-alkyl-2-acyl-sn-glycero-3-phosphate + ADP + H(+) [RHEA:44072]
  1-O-hexadecyl-2-acetyl-sn-glycerol + ATP = 1-O-hexadecyl-2-acetyl-sn-glycero-3-phosphate + ADP + H(+) [RHEA:41676]
  1-O-hexadecyl-2-(9Z-octadecenoyl)-sn-glycerol + ATP = 1-O-hexadecyl-2-(9Z-octadecenoyl)-sn-glycero-3-phosphate + ADP + H(+) [RHEA:40407]
  1-O-hexadecyl-2-(5Z,8Z,11Z,14Z-eicosatetraenoyl)-sn-glycerol + ATP = 1-O-hexadecyl-2-(5Z,8Z,11Z,14Z-eicosatetraenoyl)-sn-glycero-3-phosphate + ADP + H(+) [RHEA:40403]
  1-hexadecanoyl-2-(9Z-octadecenoyl)-sn-glycerol + ATP = 1-hexadecanoyl-2-(9Z-octadecenoyl)-sn-glycero-3-phosphate + ADP + H(+) [RHEA:43416]
  1,2-dihexadecanoyl-sn-glycerol + ATP = 1,2-dihexadecanoyl-sn-glycero-3-phosphate + ADP + H(+) [RHEA:63324]
  2-(9Z-octadecenoyl)-glycerol + ATP = 2-(9Z-octadecenoyl)-sn-glycero-3-phosphate + ADP + H(+) [RHEA:63328]
Member: diacylglycerol kinase (ATP) (EC 2.7.1.107); alkylglycerol kinase (EC 2.7.1.93). Genes: DGKZ (A0A6P9C0S6)
  1,2-di-(9Z-octadecenoyl)-sn-glycerol + ATP = 1,2-di-(9Z-octadecenoyl)-sn-glycero-3-phosphate + ADP + H(+) [RHEA:40327]
  a 1,2-diacyl-sn-glycerol + ATP = a 1,2-diacyl-sn-glycero-3-phosphate + ADP + H(+) [RHEA:10272]
  1-octadecanoyl-2-(5Z,8Z,11Z,14Z-eicosatetraenoyl)-sn-glycerol + ATP = 1-octadecanoyl-2-(5Z,8Z,11Z,14Z-eicosatetraenoyl)-sn-glycero-3-phosphate + ADP + H(+) [RHEA:40323]
  1,2-didecanoyl-sn-glycerol + ATP = 1,2-didecanoyl-sn-glycero-3-phosphate + ADP + H(+) [RHEA:43428]
  1-O-hexadecyl-2-acetyl-sn-glycerol + ATP = 1-O-hexadecyl-2-acetyl-sn-glycero-3-phosphate + ADP + H(+) [RHEA:41676]
  a 1-O-alkyl-sn-glycerol + ATP = a 1-O-alkyl-sn-glycero-3-phosphate + ADP + H(+) [RHEA:16937]
  1-O-hexadecyl-sn-glycerol + ATP = 1-O-hexadecyl-sn-glycero-3-phosphate + ADP + H(+) [RHEA:41672]
  1-O-alkyl-2-acyl-sn-glycerol + ATP = 1-O-alkyl-2-acyl-sn-glycero-3-phosphate + ADP + H(+) [RHEA:44072]
  1-O-hexadecyl-2-(9Z-octadecenoyl)-sn-glycerol + ATP = 1-O-hexadecyl-2-(9Z-octadecenoyl)-sn-glycero-3-phosphate + ADP + H(+) [RHEA:40407]
  1-O-hexadecyl-2-(5Z,8Z,11Z,14Z-eicosatetraenoyl)-sn-glycerol + ATP = 1-O-hexadecyl-2-(5Z,8Z,11Z,14Z-eicosatetraenoyl)-sn-glycero-3-phosphate + ADP + H(+) [RHEA:40403]
  1-hexadecanoyl-2-(9Z-octadecenoyl)-sn-glycerol + ATP = 1-hexadecanoyl-2-(9Z-octadecenoyl)-sn-glycero-3-phosphate + ADP + H(+) [RHEA:43416]
  1-eicosanoyl-2-(5Z,8Z,11Z,14Z)-eicosatetraenoyl-sn-glycerol + ATP = 1-eicosanoyl-2-(5Z,8Z,11Z,14Z)-eicosatetraenoyl-sn-glycero-3-phosphate + ADP + H(+) [RHEA:40331]
  1-hexadecanoyl-2-(5Z,8Z,11Z,14Z-eicosatetraenoyl)-sn-glycerol + ATP = 1-hexadecanoyl-2-(5Z,8Z,11Z,14Z-eicosatetraenoyl)-sn-glycero-3-phosphate + ADP + H(+) [RHEA:40335]
  1,2-di-(5Z,8Z,11Z,14Z)-eicosatetraenoyl-sn-glycerol + ATP = 1,2-di-(5Z,8Z,11Z,14Z)-eicosatetraenoyl-sn-glycero-3-phosphate + ADP + H(+) [RHEA:40351]
  1,2-ditetradecanoyl-sn-glycerol + ATP = 1,2-ditetradecanoyl-sn-glycero-3-phosphate + ADP + H(+) [RHEA:43444]
  1-octadecanoyl-2-(4Z,7Z,10Z,13Z,16Z,19Z-docosahexaenoyl)-sn-glycerol + ATP = 1-octadecanoyl-2-(4Z,7Z,10Z,13Z,16Z,19Z-docosahexaenoyl)-sn-glycero-3-phosphate + ADP + H(+) [RHEA:40359]
  1-(9Z-octadecenoyl)-2-hexadecanoyl-sn-glycerol + ATP = 1-(9Z)-octadecenoyl-2-hexadecanoyl-sn-glycero-3-phosphate + ADP + H(+) [RHEA:43420]
  1-octadecanoyl-2-(9Z-octadecenoyl)-sn-glycerol + ATP = 1-octadecanoyl-2-(9Z-octadecenoyl)-sn-glycero-3-phosphate + ADP + H(+) [RHEA:43424]
Member: diacylglycerol kinase (ATP) (EC 2.7.1.107); alkylglycerol kinase (EC 2.7.1.93). Genes: DGKZ (A0A6P9BTS9)
  1,2-di-(9Z-octadecenoyl)-sn-glycerol + ATP = 1,2-di-(9Z-octadecenoyl)-sn-glycero-3-phosphate + ADP + H(+) [RHEA:40327]
  a 1,2-diacyl-sn-glycerol + ATP = a 1,2-diacyl-sn-glycero-3-phosphate + ADP + H(+) [RHEA:10272]
  1-octadecanoyl-2-(5Z,8Z,11Z,14Z-eicosatetraenoyl)-sn-glycerol + ATP = 1-octadecanoyl-2-(5Z,8Z,11Z,14Z-eicosatetraenoyl)-sn-glycero-3-phosphate + ADP + H(+) [RHEA:40323]
  1,2-didecanoyl-sn-glycerol + ATP = 1,2-didecanoyl-sn-glycero-3-phosphate + ADP + H(+) [RHEA:43428]
  1-O-hexadecyl-2-acetyl-sn-glycerol + ATP = 1-O-hexadecyl-2-acetyl-sn-glycero-3-phosphate + ADP + H(+) [RHEA:41676]
  1-O-hexadecyl-sn-glycerol + ATP = 1-O-hexadecyl-sn-glycero-3-phosphate + ADP + H(+) [RHEA:41672]
  a 1-O-alkyl-sn-glycerol + ATP = a 1-O-alkyl-sn-glycero-3-phosphate + ADP + H(+) [RHEA:16937]
  1-O-alkyl-2-acyl-sn-glycerol + ATP = 1-O-alkyl-2-acyl-sn-glycero-3-phosphate + ADP + H(+) [RHEA:44072]
  1-O-hexadecyl-2-(9Z-octadecenoyl)-sn-glycerol + ATP = 1-O-hexadecyl-2-(9Z-octadecenoyl)-sn-glycero-3-phosphate + ADP + H(+) [RHEA:40407]
  1-O-hexadecyl-2-(5Z,8Z,11Z,14Z-eicosatetraenoyl)-sn-glycerol + ATP = 1-O-hexadecyl-2-(5Z,8Z,11Z,14Z-eicosatetraenoyl)-sn-glycero-3-phosphate + ADP + H(+) [RHEA:40403]
  1-hexadecanoyl-2-(9Z-octadecenoyl)-sn-glycerol + ATP = 1-hexadecanoyl-2-(9Z-octadecenoyl)-sn-glycero-3-phosphate + ADP + H(+) [RHEA:43416]
  1,2-di-(5Z,8Z,11Z,14Z)-eicosatetraenoyl-sn-glycerol + ATP = 1,2-di-(5Z,8Z,11Z,14Z)-eicosatetraenoyl-sn-glycero-3-phosphate + ADP + H(+) [RHEA:40351]
  1-eicosanoyl-2-(5Z,8Z,11Z,14Z)-eicosatetraenoyl-sn-glycerol + ATP = 1-eicosanoyl-2-(5Z,8Z,11Z,14Z)-eicosatetraenoyl-sn-glycero-3-phosphate + ADP + H(+) [RHEA:40331]
  1-hexadecanoyl-2-(5Z,8Z,11Z,14Z-eicosatetraenoyl)-sn-glycerol + ATP = 1-hexadecanoyl-2-(5Z,8Z,11Z,14Z-eicosatetraenoyl)-sn-glycero-3-phosphate + ADP + H(+) [RHEA:40335]
  1,2-ditetradecanoyl-sn-glycerol + ATP = 1,2-ditetradecanoyl-sn-glycero-3-phosphate + ADP + H(+) [RHEA:43444]
  1-octadecanoyl-2-(4Z,7Z,10Z,13Z,16Z,19Z-docosahexaenoyl)-sn-glycerol + ATP = 1-octadecanoyl-2-(4Z,7Z,10Z,13Z,16Z,19Z-docosahexaenoyl)-sn-glycero-3-phosphate + ADP + H(+) [RHEA:40359]
  1-(9Z-octadecenoyl)-2-hexadecanoyl-sn-glycerol + ATP = 1-(9Z)-octadecenoyl-2-hexadecanoyl-sn-glycero-3-phosphate + ADP + H(+) [RHEA:43420]
  1-octadecanoyl-2-(9Z-octadecenoyl)-sn-glycerol + ATP = 1-octadecanoyl-2-(9Z-octadecenoyl)-sn-glycero-3-phosphate + ADP + H(+) [RHEA:43424]
Member: diacylglycerol kinase (ATP) (EC 2.7.1.107). Genes: DGKE (A0A6P9BEG9)
  1,2-di-(9Z-octadecenoyl)-sn-glycerol + ATP = 1,2-di-(9Z-octadecenoyl)-sn-glycero-3-phosphate + ADP + H(+) [RHEA:40327]
  a 1,2-diacyl-sn-glycerol + ATP = a 1,2-diacyl-sn-glycero-3-phosphate + ADP + H(+) [RHEA:10272]
  1-octadecanoyl-2-(9Z,12Z)-octadecadienoyl-sn-glycerol + ATP = 1-octadecanoyl-2-(9Z,12Z-octadecadienoyl)-sn-glycero-3-phosphate + ADP + H(+) [RHEA:40339]
  1-eicosanoyl-2-(5Z,8Z,11Z,14Z)-eicosatetraenoyl-sn-glycerol + ATP = 1-eicosanoyl-2-(5Z,8Z,11Z,14Z)-eicosatetraenoyl-sn-glycero-3-phosphate + ADP + H(+) [RHEA:40331]
  1-hexadecanoyl-2-(5Z,8Z,11Z,14Z-eicosatetraenoyl)-sn-glycerol + ATP = 1-hexadecanoyl-2-(5Z,8Z,11Z,14Z-eicosatetraenoyl)-sn-glycero-3-phosphate + ADP + H(+) [RHEA:40335]
  1,2-di-(5Z,8Z,11Z,14Z)-eicosatetraenoyl-sn-glycerol + ATP = 1,2-di-(5Z,8Z,11Z,14Z)-eicosatetraenoyl-sn-glycero-3-phosphate + ADP + H(+) [RHEA:40351]
  1,2-di-(9Z,12Z-octadecadienoyl)-sn-glycerol + ATP = 1,2-di-(9Z,12Z-octadecadienoyl)-sn-glycero-3-phosphate + ADP + H(+) [RHEA:40355]
